A KEGG organism pathway
Organism: Microbacterium albipurpureum (Prokaryotes > Bacteria > Actinomycetota > Microbacterium)
Projected from a reference pathway through KEGG orthologs, so not all of it need apply to this organism.

Reactions:
5-Aminopentanoate <=> 5-Oxopentanoate. 5-Aminopentanoate + 2-Oxoglutarate <=> 5-Oxopentanoate + L-Glutamate (R02274, EC 2.6.1.48). Catalysed by 4-aminobutyrate aminotransferase / (S)-3-amino-2-methylpropionate transaminase / 5-aminovalerate transaminase: gabT (QSU92_04120).
5-Oxopentanoate <=> Glutarate. 5-Oxopentanoate + NAD+ + H2O <=> Glutarate + NADH + H+ (R02401, EC 1.2.1.20). Catalysed by succinate-semialdehyde dehydrogenase / glutarate-semialdehyde dehydrogenase: QSU92_03875, QSU92_04100, QSU92_06970, QSU92_13830.
(S)-2-Hydroxyglutarate => 2-Oxoglutarate. (S)-2-Hydroxyglutarate + Quinone <=> 2-Oxoglutarate + Hydroquinone (R12217, EC 1.1.5.13). Catalysed by (S)-2-hydroxyglutarate dehydrogenase: lhgO (QSU92_13360).
Glutaryl-CoA => Crotonoyl-CoA. Glutaryl-CoA + Electron-transferring flavoprotein <=> Crotonoyl-CoA + Reduced electron-transferring flavoprotein + CO2 (R02488, EC 1.3.8.6). Catalysed by glutaryl-CoA dehydrogenase: QSU92_05980, QSU92_10565.
Crotonoyl-CoA => (S)-3-Hydroxybutanoyl-CoA. (S)-3-Hydroxybutanoyl-CoA <=> Crotonoyl-CoA + H2O (R03026, EC 4.2.1.17). Catalysed by enoyl-CoA hydratase: QSU92_06285.
Acetoacetyl-CoA => Acetyl-CoA. 2 Acetyl-CoA <=> CoA + Acetoacetyl-CoA (R00238, EC 2.3.1.9). Catalysed by acetyl-CoA C-acetyltransferase: QSU92_00930.
Enzyme N6-(dihydrolipoyl)lysine => Enzyme N6-(lipoyl)lysine. Enzyme N6-(dihydrolipoyl)lysine + NAD+ <=> Enzyme N6-(lipoyl)lysine + NADH + H+ (R07618, EC 1.8.1.4). Catalysed by dihydrolipoyl dehydrogenase: lpdA (QSU92_15735), lpdA (QSU92_17240).
4-Trimethylammoniobutanal => 4-Trimethylammoniobutanoate. 4-Trimethylammoniobutanal + NAD+ + H2O <=> 4-Trimethylammoniobutanoate + NADH + H+ (R03283, EC 1.2.1.3). Catalysed by aldehyde dehydrogenase (NAD+): QSU92_07520.

The pathway described above: Lysine degradation - Microbacterium albipurpureum
KEGG pathway malp00310
Class: Metabolism > Amino acid metabolism
